Tricarboxylic acid cycle in Rhizobium subbaraonis

Class: Carbohydrate metabolism. Proteins placed by automatic annotation (unreviewed entries).

Sub-pathway: isocitrate from oxaloacetate
Step 1 of 2: citrate synthase (unknown stereospecificity) (EC 2.3.3.16); citrate (Si)-synthase (EC 2.3.3.1). Genes: SAMN05892877_105233 (A0A285UAK4)
  oxaloacetate + acetyl-CoA + H2O = citrate + CoA + H(+) [RHEA:16845]
Step 2 of 2: aconitate hydratase (EC 4.2.1.3); 2-methylisocitrate dehydratase (EC 4.2.1.99). Genes: SAMN05892877_104300 (A0A285U7K1)
  citrate = D-threo-isocitrate [RHEA:10336]
  (2S,3R)-3-hydroxybutane-1,2,3-tricarboxylate = 2-methyl-cis-aconitate + H2O [RHEA:17941]

Sub-pathway: succinate from succinyl-CoA (ligase route)
Step 1 of 1: succinate--CoA ligase (ADP-forming) (EC 6.2.1.5); succinate--CoA ligase (GDP-forming) (EC 6.2.1.4). Genes: sucD (SAMN05892877_111106, A0A285UNV5)
  succinate + ATP + CoA = succinyl-CoA + ADP + phosphate [RHEA:17661]
  GTP + succinate + CoA = succinyl-CoA + GDP + phosphate [RHEA:22120]
Step 1 of 1: succinate--CoA ligase (ADP-forming) (EC 6.2.1.5); succinate--CoA ligase (GDP-forming) (EC 6.2.1.4); malate--CoA ligase (EC 6.2.1.9). Genes: sucC (SAMN05892877_111105, A0A285UT64)
  succinate + ATP + CoA = succinyl-CoA + ADP + phosphate [RHEA:17661]
  GTP + succinate + CoA = succinyl-CoA + GDP + phosphate [RHEA:22120]
  (S)-malate + ATP + CoA = (S)-malyl-CoA + ADP + phosphate [RHEA:26193]

Sub-pathway: fumarate from succinate (eukaryal route)
Step 1 of 1: succinate dehydrogenase (EC 1.3.5.1). Genes: SAMN05892877_111101 (A0A285UNH0), SAMN05892877_111100 (A0A285UNZ6)
  a quinone + succinate = fumarate + a quinol [RHEA:40523]

Sub-pathway: (S)-malate from fumarate
Step 1 of 1: fumarate hydratase (EC 4.2.1.2). Genes: fumC (SAMN05892877_105121, A0A285U9R6)
  (S)-malate = fumarate + H2O [RHEA:12460]

Not placed at a step:
Other members. Genes: SAMN05892877_11199 (A0A285UNT0)
